Glycerol degradation via glycerol kinase pathway in Tetracentron sinense

Class: Polyol metabolism. Proteins placed by automatic annotation (unreviewed entries).

Sub-pathway: sn-glycerol 3-phosphate from glycerol
Step 1 of 1: glycerol kinase (EC 2.7.1.30). Genes: HHK36_013888 (A0A834Z454), HHK36_025842 (A0A835D6S9)
  glycerol + ATP = sn-glycerol 3-phosphate + ADP + H(+) [RHEA:21644]

Not placed at a step:
Other members. Genes: HHK36_026005 (A0A835D649)
